D-glucarate degradation in Limnohabitans curvus

Class: Carbohydrate acid metabolism. Proteins placed by automatic annotation (unreviewed entries).

Sub-pathway: 2,5-dioxopentanoate from D-glucarate
Step 1 of 2: glucarate dehydratase (EC 4.2.1.40). Genes: B9Z44_02170 (A0A315FYU4)
  D-glucarate = 5-dehydro-4-deoxy-D-glucarate + H2O [RHEA:14573]
